Protoheme biosynthesis in Salicibibacter cibarius

Class: Porphyrin-containing compound metabolism. Proteins placed by automatic annotation (unreviewed entries).

Member: coproporphyrinogen III oxidase (coproporphyrin-forming) (EC 1.3.3.15). Genes: hemG (HUG15_08735, A0A7T6Z3C5)
  coproporphyrinogen III + 3 O2 = coproporphyrin III + 3 H2O2 [RHEA:43436]
Member: coproporphyrin ferrochelatase (EC 4.99.1.9). Genes: hemH (HUG15_08730, A0A7T6Z293)
  Fe-coproporphyrin III + 2 H(+) = coproporphyrin III + Fe(2+) [RHEA:49572]
